Organism: Permianibacter aggregans. Proteins placed by automatic annotation (unreviewed entries).

Sub-pathway: isocitrate from oxaloacetate
Step 1 of 2: citrate synthase (unknown stereospecificity) (EC 2.3.3.16); citrate (Si)-synthase (EC 2.3.3.1). Genes: EV696_11917 (A0A4R6UJE5)
  oxaloacetate + acetyl-CoA + H2O = citrate + CoA + H(+) [RHEA:16845]
Step 1 of 2: citrate synthase (unknown stereospecificity) (EC 2.3.3.16); citrate (Si)-synthase (EC 2.3.3.1); 2-methylcitrate synthase (EC 2.3.3.5). Genes: EV696_12630 (A0A4R6UBV7)
  oxaloacetate + acetyl-CoA + H2O = citrate + CoA + H(+) [RHEA:16845]
  propanoyl-CoA + oxaloacetate + H2O = (2S,3S)-2-methylcitrate + CoA + H(+) [RHEA:23780]
Step 2 of 2: aconitate hydratase (EC 4.2.1.3); 2-methylisocitrate dehydratase (EC 4.2.1.99). Genes: EV696_1063 (A0A4R6USC9)
  citrate = D-threo-isocitrate [RHEA:10336]
  (2S,3R)-3-hydroxybutane-1,2,3-tricarboxylate = 2-methyl-cis-aconitate + H2O [RHEA:17941]

Sub-pathway: succinate from succinyl-CoA (ligase route)
Step 1 of 1: succinate--CoA ligase (ADP-forming) (EC 6.2.1.5); succinate--CoA ligase (GDP-forming) (EC 6.2.1.4). Genes: sucD (EV696_1199, A0A4R6UFI6), sucC (EV696_11910, A0A4R6UGU1)
  succinate + ATP + CoA = succinyl-CoA + ADP + phosphate [RHEA:17661]
  GTP + succinate + CoA = succinyl-CoA + GDP + phosphate [RHEA:22120]

Sub-pathway: fumarate from succinate (eukaryal route)
Step 1 of 1: succinate dehydrogenase (EC 1.3.5.1). Genes: EV696_11914 (A0A4R6UHN8)
  a quinone + succinate = fumarate + a quinol [RHEA:40523]

Sub-pathway: (S)-malate from fumarate
Step 1 of 1: fumarate hydratase (EC 4.2.1.2). Genes: fumC (EV696_109106, A0A4R6UM04)
  (S)-malate = fumarate + H2O [RHEA:12460]

Not placed at a step:
Other members. Genes: EV696_11915 (A0A4V3D6W7)

Pathway: tricarboxylic acid cycle (carbohydrate metabolism) in Permianibacter aggregans.
